Organism: Caldichromatium japonicum No.7, genome GCF_011290485.1 (Gammaproteobacteria); 6 of 6 orthologous groups of one pathway present.

- RnfA, Na+-translocating ferredoxin:NAD+ oxidoreductase RNF, RnfA subunit (COG4657; EC 7.2.1.2): GWK36_RS07285 (WP_166270580.1, 193 aa), GWK36_RS11145 (WP_166271197.1, 196 aa), GWK36_RS11780 (WP_166272683.1, 193 aa)
- RnfB, Na+-translocating ferredoxin:NAD+ oxidoreductase RNF, RnfB subunit (COG2878; EC 7.2.1.2): GWK36_RS07290 (WP_166270581.1, 190 aa), GWK36_RS11175 (WP_166271201.1, 291 aa), GWK36_RS11775 (WP_166271341.1, 180 aa)
- RnfC, Na+-translocating ferredoxin:NAD+ oxidoreductase  RNF, RnfC subunit (COG4656; EC 7.2.1.2): GWK36_RS07295 (WP_166270582.1, 526 aa), GWK36_RS11165 (WP_246237545.1, 503 aa), GWK36_RS11770 (WP_166271339.1, 504 aa), GWK36_RS11975 (WP_166271409.1, 91 aa)
- RnfD, Na+-translocating ferredoxin:NAD+ oxidoreductase  RNF, RnfD subunit (COG4658; EC 7.2.1.2): GWK36_RS07335 (WP_166270586.1, 346 aa), GWK36_RS11160 (WP_166271199.1, 349 aa), GWK36_RS11765 (WP_166271337.1, 356 aa)
- RnfE, Na+-translocating ferredoxin:NAD+ oxidoreductase  RNF, RnfE subunit (COG4660; EC 7.2.1.2): GWK36_RS07345 (WP_166270588.1, 238 aa), GWK36_RS11150 (WP_166271198.1, 223 aa), GWK36_RS11755 (WP_166271333.1, 226 aa)
- RnfG, Na+-translocating ferredoxin:NAD+ oxidoreductase RNF, RnfG subunit (COG4659; EC 7.2.1.2): GWK36_RS07340 (WP_166270587.1, 218 aa), GWK36_RS11155 (WP_246237544.1, 245 aa), GWK36_RS11760 (WP_166271335.1, 211 aa)

Pathway or system: Na+-translocating Fd:NADH oxidoreductase.
